23S rRNA modification in Dehalobacterium formicoaceticum DMC

Genome GCF_002224645.1 (Clostridia); 7 of 12 orthologous groups present.

- RlmH, 23S rRNA pseudoU1915 N3-methylase RlmH (COG1576; EC 2.1.1.177): CEQ75_RS04340 (WP_089609237.1, 159 aa)
- RlmL, 23S rRNA G2445 N2-methylase RlmL (COG0116; EC 2.1.1.173): CEQ75_RS07720 (WP_089612547.1, 388 aa)
- RlmN, 23S rRNA A2503 and tRNA A37 adenine C2-methylase RlmN (COG0820; EC 2.1.1.192): CEQ75_RS09530 (WP_089610137.1, 351 aa)
- RlhA, 23S rRNA C2501 and tRNA U34 5'-hydroxylation protein RlhA/YrrN/YrrO (COG0826): CEQ75_RS13435 (WP_089612643.1, 406 aa), CEQ75_RS13695 (WP_089611506.1, 841 aa)
- RluA, 23S rRNA- or tRNA-specific pseudouridine synthase RluA (COG0564; EC 5.4.99.28;EC 5.4.99.29): CEQ75_RS09035 (WP_089610040.1, 310 aa), CEQ75_RS16345 (WP_089612149.1, 303 aa)
- MrnC, 23S rRNA maturation mini-RNase III (COG1939; EC 3.1.26.-): CEQ75_RS05580 (WP_242965384.1, 138 aa)
- YhaM, 23S rRNA maturation 3'-5' exoribonuclease YhaM (COG3481): CEQ75_RS03340 (WP_089609074.1, 191 aa), CEQ75_RS17075 (WP_089612242.1, 323 aa)
Not found in this genome: RlmE (COG0293), RlmF (COG3129), RlmJ (COG2961), RlmK (COG1092), RlmM (COG2933)
